One subsystem of EMBL GEMs Syntrophomonas wolfei subsp wolfei str Goettingen G311, a genome-scale metabolic model of Syntrophomonas wolfei subsp wolfei str Goettingen G311: 4 reactions and 4 genes.
The model file names no subsystems; reactions are grouped by the subsystem or pathway that their identifiers have in BiGG, VMH, KEGG or MetaCyc, so a group may be only a fragment of its pathway.

reaction | equation | compartment | EC | gene rule | PMID
Adenylate kinase (Inorganic triphosphate) | AMP + Inorganic triphosphate <-> ADP + Diphosphate | cytosol | 2.7.4.3 | WP_011641687.1 | -
CMP deaminase | CMP + H+ + H2O -> Ammonium + UMP | cytosol | 3.5.4.12 | WP_011641764.1 | -
CTP synthase  NH3 | ATP + Ammonium + UTP -> ADP + CTP + 2 H+ + Phosphate | cytosol | 6.3.4.2 | WP_011641791.1 | -
5-Methylcytosine aminohydrolase | H+ + H2O + 5-Methylcytosine <-> Ammonium + Thymine | cytosol | 3.5.4.1 | WP_011639483.1 | -

Genes: WP_011641687.1, WP_011641764.1, WP_011641791.1, WP_011639483.1

Subsystem: Nucleotide Metabolism